One subsystem of EMBL GEMs Bacillus acidiceler DSM 18954, a genome-scale metabolic model of Bacillus acidiceler DSM 18954: 91 reactions and 13 genes.
The model file names no subsystems; reactions are grouped by the subsystem or pathway that their identifiers have in BiGG, VMH, KEGG or MetaCyc, so a group may be only a fragment of its pathway.

1. 2-acyl-glycerophospho-ethanolamine acyltransferase (n-C14:1)
   2-Acyl-sn-glycero-3-phosphoethanolamine (n-C14:1) + ATP + Tetradecenoate (n-C14:1) => AMP + Phosphatidylethanolamine (ditetradec-7-enoyl, n-C14:1) + Diphosphate  (cytosol)
   Genes: B6K90_RS21270

2. 2-acyl-glycerophospho-ethanolamine acyltransferase (n-C18:0), EC 2.3.1.40
   2-Acyl-sn-glycero-3-phosphoethanolamine (n-C18:0) + ATP + Octadecanoate (n-C18:0) => AMP + Phosphatidylethanolamine (dioctadecanoyl, n-C18:0) + Diphosphate  (cytosol)
   Genes: B6K90_RS21270

3. 2-acyl-glycerophospho-glycerol acyltransferase (n-C14:0)
   2-Acyl-sn-glycero-3-phosphoglycerol (n-C14:0) + ATP + Tetradecanoate (n-C14:0) => AMP + Phosphatidylglycerol (ditetradecanoyl, n-C14:0) + Diphosphate  (cytosol)
   Genes: B6K90_RS21270

4. 2-acyl-glycerophospho-glycerol acyltransferase (n-C18:0)
   2-Acyl-sn-glycero-3-phosphoglycerol (n-C18:0) + ATP + Octadecanoate (n-C18:0) => AMP + Phosphatidylglycerol (dioctadecanoyl, n-C18:0) + Diphosphate  (cytosol)
   Genes: B6K90_RS21270

5. Acyl-(acyl carrier protein):phosphate acyltransferase (C14:1)
   H+ + Phosphate + Cis-tetradec-7-enoyl-[acyl-carrier protein] (n-C14:1) => Acyl carrier protein + Tetradecanoyl-phosphate (n-C14:1)  (cytosol)

6. Acyl-phosphate:glycerol-3-phosphate acyltransferase (C14:1)
   Glycerol 3-phosphate + Tetradecanoyl-phosphate (n-C14:1) => 1-tetradec-7-enoyl-sn-glycerol 3-phosphate + H+ + Phosphate  (cytosol)
   Genes: plsY

7. 1-tetradec-7-enoyl-sn-glycerol 3-phosphate O-acyltransferase (n-C14:1), EC 2.3.1.51
   1-tetradec-7-enoyl-sn-glycerol 3-phosphate + Cis-tetradec-7-enoyl-[acyl-carrier protein] (n-C14:1) => Acyl carrier protein + 1,2-ditetradec-7-enoyl-sn-glycerol 3-phosphate  (cytosol)

8. CDP-diacylglycerol synthetase (n-C14:1), EC 2.7.7.41
   CTP + H+ + 1,2-ditetradec-7-enoyl-sn-glycerol 3-phosphate => CDP-1,2-ditetradec-7-enoylglycerol + Diphosphate  (cytosol)

9. Phosphatidylglycerol synthase (n-C14:1)
   CDP-1,2-ditetradec-7-enoylglycerol + Glycerol 3-phosphate => CMP + H+ + Phosphatidylglycerophosphate (ditetradec-7-enoyl, n-C14:1)  (cytosol)

10. Phosphatidylglycerol phosphate phosphatase (n-C14:1)
   H2O + Phosphatidylglycerophosphate (ditetradec-7-enoyl, n-C14:1) => Phosphatidylglycerol (ditetradec-7-enoyl, n-C14:1) + Phosphate  (cytosol)

11. Diacylglycerol kinase (n-C16:0), EC 2.7.1.107
   1,2-Diacyl-sn-glycerol (dihexadecanoyl, n-C16:0) + ATP => ADP + H+ + 1,2-dihexadecanoyl-sn-glycerol 3-phosphate  (cytosol)
   Genes: B6K90_RS02890

12. CDP-diacylglycerol synthetase (n-C16:0), EC 2.7.7.41
   CTP + H+ + 1,2-dihexadecanoyl-sn-glycerol 3-phosphate => CDP-1,2-dihexadecanoylglycerol + Diphosphate  (cytosol)
   Genes: WP_088013443.1

13. CDPPT160
   CDP-1,2-dihexadecanoylglycerol + Myo-Inositol => CMP + H+ + Phosphatidyl 1D myo inositol  (cytosol)

14. Phosphatidylserine syntase (n-C16:0), EC 2.7.8.8
   CDP-1,2-dihexadecanoylglycerol + L-Serine => CMP + H+ + Phosphatidylserine (dihexadecanoyl, n-C16:0)  (cytosol)
   Genes: pssA

15. Phosphatidylserine decarboxylase (n-C16:0), EC 4.1.1.65
   H+ + Phosphatidylserine (dihexadecanoyl, n-C16:0) => CO2 + Phosphatidylethanolamine (dihexadecanoyl, n-C16:0)  (cytosol)

16. Glycerophosphodiester phosphodiesterase (Glycerophosphoglycerol), EC 3.1.4.46
   Glycerophosphoglycerol + H2O => Glycerol + Glycerol 3-phosphate + H+  (cytosol)
   Genes: B6K90_RS01520 or WP_088011433.1

17. Glycerol-3-phosphate acyltransferase (C12:0), EC 2.3.1.15
   Dodecanoyl-ACP (n-C12:0ACP) + Glycerol 3-phosphate => 1-dodecanoyl-sn-glycerol 3-phosphate + Acyl carrier protein  (cytosol)
   Genes: plsX

18. 1-tetradecanoyl-sn-glycerol 3-phosphate O-acyltransferase (n-C12:0), EC 2.3.1.51
   1-dodecanoyl-sn-glycerol 3-phosphate + Dodecanoyl-ACP (n-C12:0ACP) => Acyl carrier protein + 1,2-didodecanoyl-sn-glycerol 3-phosphate  (cytosol)
   Genes: B6K90_RS00510

19. CDP-diacylglycerol synthetase (n-C12:0), EC 2.7.7.41
   CTP + H+ + 1,2-didodecanoyl-sn-glycerol 3-phosphate => CDP-1,2-didodecanoylglycerol + Diphosphate  (cytosol)
   Genes: WP_088013443.1

20. Phosphatidylserine syntase (n-C12:0), EC 2.7.8.8
   CDP-1,2-didodecanoylglycerol + L-Serine => CMP + H+ + Phosphatidylserine (didodecanoyl, n-C12:0)  (cytosol)
   Genes: pssA

21. Phosphatidylserine decarboxylase (n-C12:0), EC 4.1.1.65
   H+ + Phosphatidylserine (didodecanoyl, n-C12:0) => CO2 + Phosphatidylethanolamine (didodecanoyl, n-C12:0)  (cytosol)

22. Phosphatidate phosphatase (n-C12:0)
   H2O + 1,2-didodecanoyl-sn-glycerol 3-phosphate => 1,2-Diacyl-sn-glycerol (didodecanoyl, n-C12:0) + Phosphate  (cytosol)

23. Diacylglycerol kinase (n-C12:0)
   1,2-Diacyl-sn-glycerol (didodecanoyl, n-C12:0) + ATP => ADP + H+ + 1,2-didodecanoyl-sn-glycerol 3-phosphate  (cytosol)
   Genes: B6K90_RS02890

24. Glycerol-3-phosphate acyltransferase (C14:0), EC 2.3.1.15
   Glycerol 3-phosphate + Myristoyl-ACP (n-C14:0ACP) => 1-tetradecanoyl-sn-glycerol 3-phosphate + Acyl carrier protein  (cytosol)
   Genes: plsX

25. 1-tetradecanoyl-sn-glycerol 3-phosphate O-acyltransferase (n-C14:0), EC 2.3.1.51
   1-tetradecanoyl-sn-glycerol 3-phosphate + Myristoyl-ACP (n-C14:0ACP) => Acyl carrier protein + 1,2-ditetradecanoyl-sn-glycerol 3-phosphate  (cytosol)
   Genes: B6K90_RS00510

26. CDP-diacylglycerol synthetase (n-C14:0), EC 2.7.7.41
   CTP + H+ + 1,2-ditetradecanoyl-sn-glycerol 3-phosphate => CDP-1,2-ditetradecanoylglycerol + Diphosphate  (cytosol)
   Genes: WP_088013443.1

27. Phosphatidylserine syntase (n-C14:0)
   CDP-1,2-ditetradecanoylglycerol + L-Serine => CMP + H+ + Phosphatidylserine (ditetradecanoyl, n-C14:0)  (cytosol)
   Genes: pssA

28. Phosphatidylserine decarboxylase (n-C14:0)
   H+ + Phosphatidylserine (ditetradecanoyl, n-C14:0) => CO2 + Phosphatidylethanolamine (ditetradecanoyl, n-C14:0)  (cytosol)

29. Phosphatidate phosphatase (n-C14:0)
   H2O + 1,2-ditetradecanoyl-sn-glycerol 3-phosphate => 1,2-Diacyl-sn-glycerol (ditetradecanoyl, n-C14:0) + Phosphate  (cytosol)

30. Diacylglycerol kinase (n-C14:0)
   1,2-Diacyl-sn-glycerol (ditetradecanoyl, n-C14:0) + ATP => ADP + H+ + 1,2-ditetradecanoyl-sn-glycerol 3-phosphate  (cytosol)
   Genes: B6K90_RS02890

31. Glycerol-3-phosphate acyltransferase (C16:0), EC 2.3.1.15
   Glycerol 3-phosphate + Palmitoyl-ACP (n-C16:0ACP) => 1-hexadecanoyl-sn-glycerol 3-phosphate + Acyl carrier protein  (cytosol)
   Genes: plsX

32. 1-hexadecanoyl-sn-glycerol 3-phosphate O-acyltransferase (n-C16:0), EC 2.3.1.51
   1-hexadecanoyl-sn-glycerol 3-phosphate + Palmitoyl-ACP (n-C16:0ACP) => Acyl carrier protein + 1,2-dihexadecanoyl-sn-glycerol 3-phosphate  (cytosol)
   Genes: B6K90_RS00510

33. Glycerol-3-phosphate acyltransferase (C16:1), EC 2.3.1.15
   Glycerol 3-phosphate + Cis-hexadec-9-enoyl-[acyl-carrier protein] (n-C16:1) => 1-hexadec-9-enoyl-sn-glycerol 3-phosphate + Acyl carrier protein  (cytosol)
   Genes: plsX

34. 1-hexadec-7-enoyl-sn-glycerol 3-phosphate O-acyltransferase (n-C16:1), EC 2.3.1.51
   1-hexadec-9-enoyl-sn-glycerol 3-phosphate + Cis-hexadec-9-enoyl-[acyl-carrier protein] (n-C16:1) => Acyl carrier protein + 1,2-dihexadec-9-enoyl-sn-glycerol 3-phosphate  (cytosol)
   Genes: B6K90_RS00510

35. CDP-diacylglycerol synthetase (n-C16:1), EC 2.7.7.41
   CTP + H+ + 1,2-dihexadec-9-enoyl-sn-glycerol 3-phosphate => CDP-1,2-dihexadec-9-enoylglycerol + Diphosphate  (cytosol)
   Genes: WP_088013443.1

36. Phosphatidylserine syntase (n-C16:1), EC 2.7.8.8
   CDP-1,2-dihexadec-9-enoylglycerol + L-Serine => CMP + H+ + Phosphatidylserine (dihexadec-9-enoyl, n-C16:1)  (cytosol)
   Genes: pssA

37. Phosphatidylserine decarboxylase (n-C16:1), EC 4.1.1.65
   H+ + Phosphatidylserine (dihexadec-9-enoyl, n-C16:1) => CO2 + Phosphatidylethanolamine (dihexadec-9enoyl, n-C16:1)  (cytosol)

38. Phosphatidate phosphatase (n-C16:1)
   H2O + 1,2-dihexadec-9-enoyl-sn-glycerol 3-phosphate => 1,2-Diacyl-sn-glycerol (dihexadec-9-enoyl, n-C16:1) + Phosphate  (cytosol)

39. Diacylglycerol kinase (n-C16:1)
   1,2-Diacyl-sn-glycerol (dihexadec-9-enoyl, n-C16:1) + ATP => ADP + H+ + 1,2-dihexadec-9-enoyl-sn-glycerol 3-phosphate  (cytosol)
   Genes: B6K90_RS02890

40. Glycerol-3-phosphate acyltransferase (C18:0), EC 2.3.1.15
   Glycerol 3-phosphate + Octadecanoyl-ACP (n-C18:0ACP) => 1-octadecanoyl-sn-glycerol 3-phosphate + Acyl carrier protein  (cytosol)
   Genes: plsX

41. 1-octadecanoyl-sn-glycerol 3-phosphate O-acyltransferase (n-C18:0), EC 2.3.1.51
   1-octadecanoyl-sn-glycerol 3-phosphate + Octadecanoyl-ACP (n-C18:0ACP) => Acyl carrier protein + 1,2-dioctadecanoyl-sn-glycerol 3-phosphate  (cytosol)
   Genes: B6K90_RS00510

42. CDP-diacylglycerol synthetase (n-C18:0), EC 2.7.7.41
   CTP + H+ + 1,2-dioctadecanoyl-sn-glycerol 3-phosphate => CDP-1,2-dioctadecanoylglycerol + Diphosphate  (cytosol)
   Genes: WP_088013443.1

43. CDP-Diacylglycerol pyrophostatase (n-C18:0), EC 3.6.1.26
   CDP-1,2-dioctadecanoylglycerol + H2O => CMP + 2 H+ + 1,2-dioctadecanoyl-sn-glycerol 3-phosphate  (cytosol)

44. Phosphatidate phosphatase (n-C18:0)
   H2O + 1,2-dioctadecanoyl-sn-glycerol 3-phosphate => 1,2-Diacyl-sn-glycerol (dioctadecanoyl, n-C18:0) + Phosphate  (cytosol)

45. Diacylglycerol kinase (n-C18:0)
   1,2-Diacyl-sn-glycerol (dioctadecanoyl, n-C18:0) + ATP => ADP + H+ + 1,2-dioctadecanoyl-sn-glycerol 3-phosphate  (cytosol)
   Genes: B6K90_RS02890

46. Glycerol-3-phosphate acyltransferase (C18:1), EC 2.3.1.15
   Glycerol 3-phosphate + Cis-octadec-11-enoyl-[acyl-carrier protein] (n-C18:1) => 1-octadec-11-enoyl-sn-glycerol 3-phosphate + Acyl carrier protein  (cytosol)
   Genes: plsX

47. 1-octadec-7-enoyl-sn-glycerol 3-phosphate O-acyltransferase (n-C18:1), EC 2.3.1.51
   1-octadec-11-enoyl-sn-glycerol 3-phosphate + Cis-octadec-11-enoyl-[acyl-carrier protein] (n-C18:1) => Acyl carrier protein + 1,2-dioctadec-11-enoyl-sn-glycerol 3-phosphate  (cytosol)
   Genes: B6K90_RS00510

48. CDP-diacylglycerol synthetase (n-C18:1), EC 2.7.7.41
   CTP + H+ + 1,2-dioctadec-11-enoyl-sn-glycerol 3-phosphate => CDP-1,2-dioctadec-11-enoylglycerol + Diphosphate  (cytosol)
   Genes: WP_088013443.1

49. Phosphatidylserine syntase (n-C18:1), EC 2.7.8.8
   CDP-1,2-dioctadec-11-enoylglycerol + L-Serine => CMP + H+ + Phosphatidylserine (dioctadec-11-enoyl, n-C18:1)  (cytosol)
   Genes: pssA

50. Phosphatidylserine decarboxylase (n-C18:1), EC 4.1.1.65
   H+ + Phosphatidylserine (dioctadec-11-enoyl, n-C18:1) => CO2 + Phosphatidylethanolamine (dioctadec-11-enoyl, n-C18:1)  (cytosol)

51. Phosphatidate phosphatase (n-C18:1)
   H2O + 1,2-dioctadec-11-enoyl-sn-glycerol 3-phosphate => 1,2-Diacyl-sn-glycerol (dioctadec-11-enoyl, n-C18:1) + Phosphate  (cytosol)

52. Diacylglycerol kinase (n-C18:1)
   1,2-Diacyl-sn-glycerol (dioctadec-11-enoyl, n-C18:1) + ATP => ADP + H+ + 1,2-dioctadec-11-enoyl-sn-glycerol 3-phosphate  (cytosol)
   Genes: B6K90_RS02890

53. Glycerol-3-phosphate dehydrogenase (NAD), EC 1.1.1.94
   Glycerol 3-phosphate + Nicotinamide adenine dinucleotide <=> Dihydroxyacetone phosphate + H+ + Nicotinamide adenine dinucleotide - reduced  (cytosol)
   Genes: B6K90_RS01070

54. Glycerol 3 phosphate dehydrogenase  menaquinone 7
   Glycerol 3-phosphate + Menaquinone 7 => Dihydroxyacetone phosphate + Menaquinol 7  (cytosol)
   Genes: B6K90_RS22680

55. Lysophospholipase L2 (2-acylglycerophosphoethanolamine, n-C12:0)
   2-Acyl-sn-glycero-3-phosphoethanolamine (n-C12:0) + H2O => Dodecanoate (n-C12:0) + Sn-Glycero-3-phosphoethanolamine + H+  (cytosol)

56. 2-acyl-glycerophospho-glycerol acyltransferase (n-C12:0)
   2-Acyl-sn-glycero-3-phosphoglycerol (n-C12:0) + ATP + Dodecanoate (n-C12:0) => AMP + Phosphatidylglycerol (didodecanoyl, n-C12:0) + Diphosphate  (cytosol)
   Genes: B6K90_RS21270

57. Glycerophosphodiester phosphodiesterase (Glycerophosphoethanolamine), EC 3.1.4.46
   Sn-Glycero-3-phosphoethanolamine + H2O => Ethanolamine + Glycerol 3-phosphate + H+  (cytosol)
   Genes: B6K90_RS01520 or WP_088011433.1

58. Lysophospholipase L2 (2-acylglycerophosphoethanolamine, n-C16:0), EC 3.1.1.5
   2-Acyl-sn-glycero-3-phosphoethanolamine (n-C16:0) + H2O => Sn-Glycero-3-phosphoethanolamine + H+ + Hexadecanoate (n-C16:0)  (cytosol)
   Genes: B6K90_RS21905

59. 2-acyl-glycerophospho-ethanolamine acyltransferase (n-C16:0), EC 2.3.1.40
   2-Acyl-sn-glycero-3-phosphoethanolamine (n-C16:0) + ATP + Hexadecanoate (n-C16:0) => AMP + Phosphatidylethanolamine (dihexadecanoyl, n-C16:0) + Diphosphate  (cytosol)
   Genes: B6K90_RS21270

60. 2-acyl-glycerophospho-glycerol acyltransferase (n-C16:0)
   2-Acyl-sn-glycero-3-phosphoglycerol (n-C16:0) + ATP + Hexadecanoate (n-C16:0) => AMP + Phosphatidylglycerol (dihexadecanoyl, n-C16:0) + Diphosphate  (cytosol)
   Genes: B6K90_RS21270

61. Lysophospholipase L2 (2-acylglycerophosphoethanolamine, n-C16:1)
   2-Acyl-sn-glycero-3-phosphoethanolamine (n-C16:1) + H2O => Sn-Glycero-3-phosphoethanolamine + H+ + Hexadecenoate (n-C16:1)  (cytosol)

62. 2-acyl-glycerophospho-ethanolamine acyltransferase (n-C16:1)
   2-Acyl-sn-glycero-3-phosphoethanolamine (n-C16:1) + ATP + Hexadecenoate (n-C16:1) => AMP + Phosphatidylethanolamine (dihexadec-9enoyl, n-C16:1) + Diphosphate  (cytosol)
   Genes: B6K90_RS21270

63. 2-acyl-glycerophospho-glycerol acyltransferase (n-C16:1)
   2-Acyl-sn-glycero-3-phosphoglycerol (n-C16:1) + ATP + Hexadecenoate (n-C16:1) => AMP + Phosphatidylglycerol (dihexadec-9-enoyl, n-C16:1) + Diphosphate  (cytosol)
   Genes: B6K90_RS21270

64. Lysophospholipase L2 (2-acylglycerophosphoethanolamine, n-C18:1)
   2-Acyl-sn-glycero-3-phosphoethanolamine (n-C18:1) + H2O => Sn-Glycero-3-phosphoethanolamine + H+ + Octadecenoate (n-C18:1)  (cytosol)

65. 2-acyl-glycerophospho-glycerol acyltransferase (n-C18:1)
   2-Acyl-sn-glycero-3-phosphoglycerol (n-C18:1) + ATP + Octadecenoate (n-C18:1) => AMP + Phosphatidylglycerol (dioctadec-11-enoyl, n-C18:1) + Diphosphate  (cytosol)
   Genes: B6K90_RS21270

66. Phospholipase A1 (phosphatidylethanolamine, n-C12:0) (periplasm)
   H2O + Phosphatidylethanolamine (didodecanoyl, n-C12:0) => 2-Acyl-sn-glycero-3-phosphoethanolamine (n-C12:0) + Dodecanoate (n-C12:0) + H+  (periplasm)

67. Phospholipase A1 (phosphatidylethanolamine, n-C14:1) (periplasm)
   H2O + Phosphatidylethanolamine (ditetradec-7-enoyl, n-C14:1) => 2-Acyl-sn-glycero-3-phosphoethanolamine (n-C14:1) + H+ + Tetradecenoate (n-C14:1)  (periplasm)

68. Phospholipase A1 (phosphatidylethanolamine, n-C16:0) (periplasm), EC 3.1.1.32
   H2O + Phosphatidylethanolamine (dihexadecanoyl, n-C16:0) => 2-Acyl-sn-glycero-3-phosphoethanolamine (n-C16:0) + H+ + Hexadecanoate (n-C16:0)  (periplasm)

69. Phospholipase A1 (phosphatidylethanolamine, n-C16:1) (periplasm)
   H2O + Phosphatidylethanolamine (dihexadec-9enoyl, n-C16:1) => 2-Acyl-sn-glycero-3-phosphoethanolamine (n-C16:1) + H+ + Hexadecenoate (n-C16:1)  (periplasm)

70. Phospholipase A1 (phosphatidylethanolamine, n-C18:0) (periplasm), EC 3.1.1.32
   H2O + Phosphatidylethanolamine (dioctadecanoyl, n-C18:0) => 2-Acyl-sn-glycero-3-phosphoethanolamine (n-C18:0) + H+ + Octadecanoate (n-C18:0)  (periplasm)

71. Phospholipase A1 (phosphatidylethanolamine, n-C18:1) (periplasm)
   H2O + Phosphatidylethanolamine (dioctadec-11-enoyl, n-C18:1) => 2-Acyl-sn-glycero-3-phosphoethanolamine (n-C18:1) + H+ + Octadecenoate (n-C18:1)  (periplasm)

72. Phospholipase A1 (phosphatidylglycerol, n-C12:0) (periplasm)
   H2O + Phosphatidylglycerol (didodecanoyl, n-C12:0) => 2-Acyl-sn-glycero-3-phosphoglycerol (n-C12:0) + Dodecanoate (n-C12:0) + H+  (periplasm)

73. Phospholipase A1 (phosphatidylglycerol, n-C14:0) (periplasm)
   H2O + Phosphatidylglycerol (ditetradecanoyl, n-C14:0) => 2-Acyl-sn-glycero-3-phosphoglycerol (n-C14:0) + H+ + Tetradecanoate (n-C14:0)  (periplasm)

74. Phospholipase A1 (phosphatidylglycerol, n-C16:0) (periplasm)
   H2O + Phosphatidylglycerol (dihexadecanoyl, n-C16:0) => 2-Acyl-sn-glycero-3-phosphoglycerol (n-C16:0) + H+ + Hexadecanoate (n-C16:0)  (periplasm)

75. Phospholipase A1 (phosphatidylglycerol, n-C16:1) (periplasm)
   H2O + Phosphatidylglycerol (dihexadec-9-enoyl, n-C16:1) => 2-Acyl-sn-glycero-3-phosphoglycerol (n-C16:1) + H+ + Hexadecenoate (n-C16:1)  (periplasm)

76. Phospholipase A1 (phosphatidylglycerol, n-C18:0) (periplasm)
   H2O + Phosphatidylglycerol (dioctadecanoyl, n-C18:0) => 2-Acyl-sn-glycero-3-phosphoglycerol (n-C18:0) + H+ + Octadecanoate (n-C18:0)  (periplasm)

77. Phospholipase A1 (phosphatidylglycerol, n-C18:1) (periplasm)
   H2O + Phosphatidylglycerol (dioctadec-11-enoyl, n-C18:1) => 2-Acyl-sn-glycero-3-phosphoglycerol (n-C18:1) + H+ + Octadecenoate (n-C18:1)  (periplasm)

78. Phospholipase A2 (phosphatidate, n-C12:0) (periplasm), EC 3.1.1.4
   H2O + 1,2-didodecanoyl-sn-glycerol 3-phosphate => 1-dodecanoyl-sn-glycerol 3-phosphate + Dodecanoate (n-C12:0) + H+  (periplasm)

79. Lysophospholipase L1 (2-acylglycerophosphotidate, n-C12:0) (periplasm), EC 3.1.1.5
   1-dodecanoyl-sn-glycerol 3-phosphate + H2O => Dodecanoate (n-C12:0) + Glycerol 3-phosphate + H+  (periplasm)
   Genes: WP_088012261.1

80. Phospholipase A2 (phosphatidate, n-C14:0) (periplasm), EC 3.1.1.4
   H2O + 1,2-ditetradecanoyl-sn-glycerol 3-phosphate => 1-tetradecanoyl-sn-glycerol 3-phosphate + H+ + Tetradecanoate (n-C14:0)  (periplasm)

81. Lysophospholipase L1 (2-acylglycerophosphotidate, n-C14:0) (periplasm), EC 3.1.1.5
   1-tetradecanoyl-sn-glycerol 3-phosphate + H2O => Glycerol 3-phosphate + H+ + Tetradecanoate (n-C14:0)  (periplasm)
   Genes: WP_088012261.1

82. Phospholipase A2 (phosphatidate, n-C16:0) (periplasm), EC 3.1.1.4
   H2O + 1,2-dihexadecanoyl-sn-glycerol 3-phosphate => 1-hexadecanoyl-sn-glycerol 3-phosphate + H+ + Hexadecanoate (n-C16:0)  (periplasm)

83. Lysophospholipase L1 (2-acylglycerophosphotidate, n-C16:0) (periplasm), EC 3.1.1.5
   1-hexadecanoyl-sn-glycerol 3-phosphate + H2O => Glycerol 3-phosphate + H+ + Hexadecanoate (n-C16:0)  (periplasm)
   Genes: WP_088012261.1

84. Phospholipase A2 (phosphatidate, n-C18:0) (periplasm), EC 3.1.1.4
   H2O + 1,2-dioctadecanoyl-sn-glycerol 3-phosphate => 1-octadecanoyl-sn-glycerol 3-phosphate + H+ + Octadecanoate (n-C18:0)  (periplasm)

85. Lysophospholipase L1 (2-acylglycerophosphotidate, n-C18:0) (periplasm), EC 3.1.1.5
   1-octadecanoyl-sn-glycerol 3-phosphate + H2O => Glycerol 3-phosphate + H+ + Octadecanoate (n-C18:0)  (periplasm)
   Genes: WP_088012261.1

86. Phospholipase A2 (phosphatidate, n-C18:1) (periplasm)
   H2O + 1,2-dioctadec-11-enoyl-sn-glycerol 3-phosphate => 1-octadec-11-enoyl-sn-glycerol 3-phosphate + H+ + Octadecenoate (n-C18:1)  (periplasm)

87. Lysophospholipase L1 (2-acylglycerophosphotidate, n-C18:1) (periplasm)
   1-octadec-11-enoyl-sn-glycerol 3-phosphate + H2O => Glycerol 3-phosphate + H+ + Octadecenoate (n-C18:1)  (periplasm)
   Genes: WP_088012261.1

88. Phospholipase A2 (phosphatidylethanolamine, n-C14:0) (periplasm)
   H2O + Phosphatidylethanolamine (ditetradecanoyl, n-C14:0) => 1-Acyl-sn-glycero-3-phosphoethanolamine (n-C14:0) + H+ + Tetradecanoate (n-C14:0)  (periplasm)

89. Lysophospholipase L1 (2-acylglycerophosphoethanolamine, n-C14:0) (periplasm)
   1-Acyl-sn-glycero-3-phosphoethanolamine (n-C14:0) + H2O => Sn-Glycero-3-phosphoethanolamine + H+ + Tetradecanoate (n-C14:0)  (periplasm)
   Genes: WP_088012261.1

90. Phospholipase A2 (phosphatidylglycerol, n-C14:1) (periplasm)
   H2O + Phosphatidylglycerol (ditetradec-7-enoyl, n-C14:1) => 1-Acyl-sn-glycero-3-phosphoglycerol (n-C14:1) + H+ + Tetradecenoate (n-C14:1)  (periplasm)

91. Lysophospholipase L1 (2-acylglycerophosphoglycerol, n-C14:1) (periplasm)
   1-Acyl-sn-glycero-3-phosphoglycerol (n-C14:1) + H2O => Glycerophosphoglycerol + H+ + Tetradecenoate (n-C14:1)  (periplasm)
   Genes: WP_088012261.1

Subsystem: Glycerophospholipid metabolism